Organism: Niveibacterium microcysteis HC41, genome GCF_017161445.1 (Betaproteobacteria); 11 of 16 orthologous groups of one pathway present.

- RsmA, 16S rRNA A1518 and A1519 N6-dimethyltransferase RsmA/KsgA/DIM1 (COG0030; EC 2.1.1.182): JY500_RS17395 (WP_206253969.1, 266 aa)
- RsmB, 16S rRNA C967 or C1407 C5-methylase, RsmB/RsmF family (COG0144; EC 2.1.1.176): JY500_RS01160 (WP_246479735.1, 422 aa), JY500_RS08680 (WP_172203073.1, 420 aa)
- RsmD, 16S rRNA G966 N2-methylase RsmD (COG0742; EC 2.1.1.171): JY500_RS02980 (WP_172201011.1, 179 aa)
- RsmE, 16S rRNA U1498 N3-methylase RsmE (COG1385; EC 2.1.1.193): JY500_RS03975 (WP_206255134.1, 240 aa)
- RsmG, 16S rRNA G527 N7-methylase RsmG (COG0357; EC 2.1.1.170): JY500_RS21885 (WP_206254618.1, 208 aa)
- RmsH, 16S rRNA C1402 N4-methylase RsmH (COG0275; EC 2.1.1.199): JY500_RS16755 (WP_206253880.1, 308 aa)
- RsmI, 16S rRNA C1402 (ribose-2'-O) methylase RsmI (COG0313; EC 2.1.1.198): JY500_RS14970 (WP_206253661.1, 235 aa), JY500_RS16835 (WP_246479662.1, 259 aa)
- RimM, 16S rRNA maturation factor RimM (COG0806): JY500_RS06890 (WP_172203805.1, 168 aa)
- RsuA, 16S rRNA U516 or 23S rRNA U2605 pseudouridylate synthase RsuA (COG1187; EC 5.4.99.19): JY500_RS01250 (WP_206254791.1, 236 aa), JY500_RS15130 (WP_206253677.1, 194 aa), JY500_RS22200 (WP_246479653.1, 670 aa)
- YbeY, 16S rRNA maturation RNase YbeY (COG0319): JY500_RS17210 (WP_172196681.1, 230 aa)
- RlmE, 16S rRNA U1369 methylase RlmE/FtsJ (COG0293): JY500_RS12760 (WP_206256479.1, 206 aa)
Not found in this genome: RsmC (COG2813), IMP4 (COG2136), Nop10 (COG2260), Tsr3 (COG2042), GAR1 (COG3277)

Pathway or system: 16S rRNA modification.
